Pentose phosphate pathway in Arhodomonas aquaeolei DSM 8974
Subsystem of EMBL GEMs Arhodomonas aquaeolei DSM 8974, a genome-scale metabolic model of Arhodomonas aquaeolei DSM 8974. It holds 11 reactions and 10 genes.
The model file names no subsystems; reactions are grouped by the subsystem or pathway that their identifiers have in BiGG, VMH, KEGG or MetaCyc, so a group may be only a fragment of its pathway.

reaction | equation | compartment | EC | gene rule | PMID
Glucose 6-phosphate dehydrogenase | D-Glucose 6-phosphate + Nicotinamide adenine dinucleotide phosphate ⇌ 6-phospho-D-glucono-1,5-lactone + H+ + Nicotinamide adenine dinucleotide phosphate - reduced | cytosol | 1.1.1.49 | WP_018719478.1 | -
6-phosphogluconolactonase | 6-phospho-D-glucono-1,5-lactone + H2O → 6-Phospho-D-gluconate + H+ | cytosol | 3.1.1.31 | WP_051088260.1 | -
6-phosphogluconate dehydratase | 6-Phospho-D-gluconate → 2-Dehydro-3-deoxy-D-gluconate 6-phosphate + H2O | cytosol | 4.2.1.12 | WP_018718787.1 or WP_018719479.1 | -
2-dehydro-3-deoxy-phosphogluconate aldolase | 2-Dehydro-3-deoxy-D-gluconate 6-phosphate → Glyceraldehyde 3-phosphate + Pyruvate | cytosol | 4.1.2.55 | WP_018719480.1 | -
Transaldolase | Glyceraldehyde 3-phosphate + Sedoheptulose 7-phosphate ⇌ D-Erythrose 4-phosphate + D-Fructose 6-phosphate | cytosol | 2.2.1.2 | WP_018716511.1 | -
Transketolase | D-Erythrose 4-phosphate + D-Xylulose 5-phosphate ⇌ D-Fructose 6-phosphate + Glyceraldehyde 3-phosphate | cytosol | 2.2.1.1 | WP_018716469.1 | -
Transketolase | Alpha-D-Ribose 5-phosphate + D-Xylulose 5-phosphate ⇌ Glyceraldehyde 3-phosphate + Sedoheptulose 7-phosphate | cytosol | 2.2.1.1 | WP_018716469.1 | -
Glucose 6 phosphate isomerase | D-Glucose 6-phosphate ⇌ Beta D glucose 6 phosphate | cytosol | 5.3.1.9 | WP_018717001.1 | -
Beta-D-Glucose-6-phosphate NADP+ 1-oxoreductase | Nicotinamide adenine dinucleotide phosphate + Beta D glucose 6 phosphate → 6-phospho-D-glucono-1,5-lactone + H+ + Nicotinamide adenine dinucleotide phosphate - reduced | cytosol | 1.1.1.49 | WP_018719478.1 | -
Ribose-5-phosphate isomerase | Alpha-D-Ribose 5-phosphate ⇌ D-Ribulose 5-phosphate | cytosol | 5.3.1.6 | WP_018716428.1 | -
Ribulose 5-phosphate 3-epimerase | D-Ribulose 5-phosphate ⇌ D-Xylulose 5-phosphate | cytosol | 5.1.3.1 | WP_018716445.1 | -

Genes: WP_018719480.1, WP_018718787.1, WP_018719479.1, WP_018719478.1, WP_018717001.1, WP_051088260.1, WP_018716445.1, WP_018716428.1, WP_018716511.1, WP_018716469.1